GMP biosynthesis in Nitrosopumilus piranensis

Class: Purine metabolism. Proteins placed by automatic annotation (unreviewed entries).

Sub-pathway: GMP from XMP (L-Gln route)
Step 1 of 1: GMP synthase (glutamine-hydrolyzing) (EC 6.3.5.2). Genes: guaA (NPIRD3C_0482, A0A0C5BTT1)
  XMP + L-glutamine + ATP + H2O = GMP + L-glutamate + AMP + diphosphate + 2 H(+) [RHEA:11680]
